One subsystem of EMBL GEMs Desulfosporosinus youngiae DSM 17734, a genome-scale metabolic model of Desulfosporosinus youngiae DSM 17734: 30 reactions and 29 genes.
The model file names no subsystems; reactions are grouped by the subsystem or pathway that their identifiers have in BiGG, VMH, KEGG or MetaCyc, so a group may be only a fragment of its pathway.

- Calcium [cytosol] + H+ [periplasm] -> H+ [cytosol] + Calcium [periplasm]. Calcium (Ca+2) transport out via proton antiport (periplasm), encoded by WP_042338171.1.
- Calcium [cytosol] + Sodium [periplasm] <-> Sodium [cytosol] + Calcium [periplasm]. Calcium / sodium antiporter (1:1), encoded by WP_007787056.1.
- H+ [cytosol] + 2 Chloride [periplasm] -> 2 Chloride [cytosol] + H+ [periplasm]. Chloride transport out via proton antiport (2:1) (periplasm), no gene assigned.
- Enterochelin + 3 H2O -> 3 2,3-dihydroxybenzoylserine + 3 H+ in the cytosol. Enterochelin Esterase (EC 3.1.1), no gene assigned.
- Reduced FMN + Methanesulfonate + O2 -> Formaldehyde + FMN + H+ + H2O + Sulfite in the cytosol. FMNH2-dependent monooxygenase (methanesulfonate) (EC 1.14.14.5), no gene assigned.
- ATP [cytosol] + H2O [cytosol] + Magnesium [periplasm] -> ADP [cytosol] + H+ [cytosol] + Magnesium [cytosol] + Phosphate [cytosol]. Magnesium (Mg+2) ABC transporter (ubtake, periplasm) (EC 3.6.3.2), encoded by WP_007784834.1 or WP_007785004.1 or WP_007787249.1.
- 2 Sodium [cytosol] + 3 H+ [periplasm] -> 3 H+ [cytosol] + 2 Sodium [periplasm]. Sodium proton antiporter (H:NA is 1.5) (periplasm), encoded by WP_007778874.1 or WP_007778876.1.
- Sodium [cytosol] + H+ [periplasm] -> H+ [cytosol] + Sodium [periplasm]. Sodium transport out via proton antiport (cytoplasm to periplasm), encoded by WP_007785670.1.
- Ammonium [periplasm] <-> Ammonium [cytosol]. Ammonia reversible transport (periplasm), spontaneous (no gene).
- H+ [periplasm] + Phosphate [periplasm] <-> H+ [cytosol] + Phosphate [cytosol]. Phosphate reversible transport via symport (periplasm), encoded by WP_007787043.1.
- ATP [cytosol] + H2O [cytosol] + Phosphate [periplasm] -> ADP [cytosol] + H+ [cytosol] + 2 Phosphate [cytosol]. Phosphate transport via ABC system (uptake, periplasm) (EC 3.6.3.27), encoded by WP_007784637.1 and WP_007784638.1 and WP_007784640.1 and WP_007784642.1.
- H+ [periplasm] + Sulfate [periplasm] -> H+ [cytosol] + Sulfate [cytosol]. Sulfate transport in via proton symport (periplasm to cytoplasm), no gene assigned.
- Cadmium [cytosol] + H+ [periplasm] -> H+ [cytosol] + Cadmium [periplasm]. Cadmium (Cd+2) transport out via proton antiport (periplasm), encoded by WP_007779787.1 or WP_007781013.1.
- Cadmium [periplasm] -> Cadmium [cytosol]. Cadmium (+2) transport in via permease (no H+), encoded by WP_007787112.1.
- Co2+ [cytosol] + H+ [periplasm] -> H+ [cytosol] + Co2+ [periplasm]. Cobalt (Co+2) transport out via proton antiport (periplasm), encoded by WP_007779787.1 or WP_007781013.1.
- Co2+ [periplasm] -> Co2+ [cytosol]. Cobalt transport in via permease (no H+), encoded by WP_007787112.1.
- ATP [cytosol] + Cu2+ [cytosol] + H2O [cytosol] -> ADP [cytosol] + H+ [cytosol] + Phosphate [cytosol] + Cu2+ [periplasm]. Copper (Cu+2) ABC transporter (periplasm) (EC 3.6.3.4), encoded by WP_007781243.1.
- Cu2+ [periplasm] -> Cu2+ [cytosol]. Copper transport in via permease (no H+), encoded by WP_007787112.1.
- ATP [cytosol] + H2O [cytosol] + Fe2+ [periplasm] -> ADP [cytosol] + Fe2+ [cytosol] + H+ [cytosol] + Phosphate [cytosol]. Iron (II) transport via ABC system (periplasm), encoded by WP_007781467.1 or WP_007786750.1.
- Fe2+ [cytosol] + H+ [periplasm] -> H+ [cytosol] + Fe2+ [periplasm]. Iron (Fe+2) transport out via proton antiport (periplasm), encoded by WP_007779787.1.
- Fe2+ [periplasm] -> Fe2+ [cytosol]. Iron (+2) transport in via permease (no H+), encoded by WP_007787112.1.
- H+ [periplasm] + Potassium [periplasm] -> H+ [cytosol] + Potassium [cytosol]. Potassium transport in via proton symport (periplasm), encoded by WP_007779471.1 or WP_007785127.1.
- Potassium [cytosol] + H+ [periplasm] -> H+ [cytosol] + Potassium [periplasm]. Potassium transport out via proton antiport (periplasm), encoded by WP_007785670.1.
- Mn2+ [cytosol] + H+ [periplasm] -> H+ [cytosol] + Mn2+ [periplasm]. Manganese (Mn+2) transport out via proton antiport (periplasm), encoded by WP_007779787.1 or WP_007781013.1.
- Mn2+ [periplasm] -> Mn2+ [cytosol]. Manganese transport in via permease (no H+), encoded by WP_007787112.1.
- Nickel [cytosol] + H+ [periplasm] -> H+ [cytosol] + Nickel [periplasm]. Nickle (Ni+2) transport out via proton antiport (periplasm), encoded by WP_007779787.1 or WP_007781013.1.
- ATP [cytosol] + H2O [cytosol] + Nickel [periplasm] -> ADP [cytosol] + H+ [cytosol] + Nickel [cytosol] + Phosphate [cytosol]. Nickel transport via ABC system (uptake, periplasm) (EC 3.6.3.24), encoded by WP_007785004.1 or (WP_007778913.1 and WP_007778915.1 and WP_007778916.1) or (WP_007784395.1 and WP_007785775.1 and WP_007785860.1 and WP_007785862.1).
- ATP [cytosol] + H2O [cytosol] + Zinc [cytosol] -> ADP [cytosol] + H+ [cytosol] + Phosphate [cytosol] + Zinc [periplasm]. Zinc (Zn+2) ABC transporter, efflux (periplasm) (EC 3.6.3.5), encoded by WP_007781234.1.
- Zinc [periplasm] -> Zinc [cytosol]. Zinc transport in via permease (no H+), encoded by WP_007787112.1.
- Zinc [cytosol] + H+ [periplasm] -> H+ [cytosol] + Zinc [periplasm]. Zinc (Zn+2) transport out via proton antiport (periplasm), encoded by WP_007779787.1 or WP_007781013.1.

Subsystem: Inorganic Ion Transport and Metabolism